One subsystem of EMBL GEMs Mycobacterium fortuitum CT6, a genome-scale metabolic model of Mycobacterium fortuitum CT6: 31 reactions and 15 genes.
The model file names no subsystems; reactions are grouped by the subsystem or pathway that their identifiers have in BiGG, VMH, KEGG or MetaCyc, so a group may be only a fragment of its pathway.

- Calcium [cytosol] + H+ [periplasm] => H+ [cytosol] + Calcium [periplasm]. Calcium (Ca+2) transport out via proton antiport (periplasm), encoded by WP_054604273.1.
- H+ [cytosol] + 2 Chloride [periplasm] => 2 Chloride [cytosol] + H+ [periplasm]. Chloride transport out via proton antiport (2:1) (periplasm), encoded by WP_054603027.1.
- ATP [cytosol] + Co2+ [cytosol] + H2O [cytosol] => ADP [cytosol] + H+ [cytosol] + Phosphate [cytosol] + Co2+ [periplasm]. Cobalt (Co+2) ABC transporter (periplasm), encoded by WP_036432573.1 or WP_054604261.1.
- ATP [cytosol] + Cu2+ [cytosol] + H2O [cytosol] => ADP [cytosol] + H+ [cytosol] + Phosphate [cytosol] + Cu2+ [periplasm]. Copper (Cu+2) ABC transporter (periplasm) (EC 3.6.3.4), encoded by WP_036432573.1.
- Enterochelin + UDPglucose => H+ + UDP + Enterobactin monoglycosylated in the cytosol. Glycosyl transferase, no gene assigned.
- UDPglucose + Enterobactin monoglycosylated => H+ + UDP + Salmochelin-S4 in the cytosol. Glycosyl transferase, no gene assigned.
- Reduced FMN + Isethionic acid + O2 => FMN + Glycolaldehyde + H+ + H2O + Sulfite in the cytosol. FMNH2-dependent monooxygenase (EC 1.14.14.5), encoded by WP_054602036.1.
- Reduced FMN + Methanesulfonate + O2 => Formaldehyde + FMN + H+ + H2O + Sulfite in the cytosol. FMNH2-dependent monooxygenase (methanesulfonate) (EC 1.14.14.5), encoded by WP_054602036.1.
- Ethanesulfonate + Reduced FMN + O2 => Acetaldehyde + FMN + H+ + H2O + Sulfite in the cytosol. FMNH2-dependent monooxygenase (ethanesulfonate), encoded by WP_054602036.1.
- Butanesulfonate + Reduced FMN + O2 => Butanal + FMN + H+ + H2O + Sulfite in the cytosol. FMNH2-dependent monooxygenase (butanesulfonate) (EC 1.14.14.5), encoded by WP_054602036.1.
- Reduced FMN + O2 + Sulfoacetate => FMN + Glyoxylate + H+ + H2O + Sulfite in the cytosol. FMNH2-dependent monooxygenase (sulfoacetate), encoded by WP_054602036.1.
- ATP [cytosol] + H2O [cytosol] + Fe2+ [periplasm] => ADP [cytosol] + Fe2+ [cytosol] + H+ [cytosol] + Phosphate [cytosol]. Iron (II) transport via ABC system (periplasm), encoded by OF855_RS24885 [WP_003885712_1] or era [WP_054602678_1].
- Fe2+ [periplasm] + H+ [periplasm] => Fe2+ [cytosol] + H+ [cytosol]. Iron (II) transport in via proton symport (periplasm), encoded by WP_054601385.1.
- Enterochelin [periplasm] + H+ [periplasm] => H+ [cytosol] + Enterochelin [extracellular space]. Enterochelin transport (secretion periplasm), no gene assigned.
- ATP [cytosol] + H2O [cytosol] + Hg2+ [cytosol] => ADP [cytosol] + H+ [cytosol] + Phosphate [cytosol] + Hg2+ [periplasm]. Mercury (Hg+2) ABC transporter (periplasm), encoded by WP_036432573.1.
- ATP [cytosol] + H2O [cytosol] + Magnesium [periplasm] => ADP [cytosol] + H+ [cytosol] + Magnesium [cytosol] + Phosphate [cytosol]. Magnesium (Mg+2) ABC transporter (ubtake, periplasm) (EC 3.6.3.2), encoded by WP_054601323.1.
- ATP [cytosol] + H2O [cytosol] + Molybdate [periplasm] => ADP [cytosol] + H+ [cytosol] + Molybdate [cytosol] + Phosphate [cytosol]. Molybdate transport via ABC system (periplasm) (EC 3.6.3.29), no gene assigned.
- Sodium [cytosol] + 2 H+ [periplasm] => 2 H+ [cytosol] + Sodium [periplasm]. Sodium proton antiporter (H:NA is 2) (periplasm), encoded by nhaA [WP_054602101_1].
- Sodium [cytosol] + H+ [periplasm] => H+ [cytosol] + Sodium [periplasm]. Sodium transport out via proton antiport (cytoplasm to periplasm), encoded by OF855_RS10360 [WP_003881361_1] or WP_054602896.1 or WP_054603583.1.
- Ammonium [periplasm] <=> Ammonium [cytosol]. Ammonia reversible transport (periplasm), spontaneous (no gene).
- Nitric oxide [periplasm] <=> Nitric oxide [cytosol]. NO transport (diffusion), spontaneous (no gene).
- ATP [cytosol] + H2O [cytosol] + Phosphate [periplasm] => ADP [cytosol] + H+ [cytosol] + 2 Phosphate [cytosol]. Phosphate transport via ABC system (uptake, periplasm) (EC 3.6.3.27), no gene assigned.
- H+ [periplasm] + Salmochelin-S4 [periplasm] => H+ [cytosol] + Salmochelin-S4 [extracellular space]. Salmochelin S4 transport secretion periplasm, no gene assigned.
- H+ [periplasm] + Sulfate [periplasm] => H+ [cytosol] + Sulfate [cytosol]. Sulfate transport in via proton symport (periplasm to cytoplasm), no gene assigned.
- ATP [cytosol] + H2O [cytosol] + Zinc [cytosol] => ADP [cytosol] + H+ [cytosol] + Phosphate [cytosol] + Zinc [periplasm]. Zinc (Zn+2) ABC transporter, efflux (periplasm) (EC 3.6.3.5), encoded by WP_036432573.1.
- ATP [cytosol] + Cadmium [cytosol] + H2O [cytosol] => ADP [cytosol] + H+ [cytosol] + Phosphate [cytosol] + Cadmium [periplasm]. Cadmium (Cd+2) ABC transporter (periplasm) (EC 3.6.3.46), encoded by WP_036432573.1.
- Cadmium [periplasm] => Cadmium [cytosol]. Cadmium (+2) transport in via permease (no H+), no gene assigned.
- H+ [periplasm] + Potassium [periplasm] => H+ [cytosol] + Potassium [cytosol]. Potassium transport in via proton symport (periplasm), encoded by WP_038564060.1 or WP_054601720.1.
- Potassium [cytosol] + H+ [periplasm] => H+ [cytosol] + Potassium [periplasm]. Potassium transport out via proton antiport (periplasm), encoded by WP_054602896.1.
- ATP [cytosol] + H2O [cytosol] + Nickel [cytosol] => ADP [cytosol] + H+ [cytosol] + Phosphate [cytosol] + Nickel [periplasm]. Nickle (Ni+2) ABC transporter (periplasm) (EC 3.6.3.24), encoded by WP_036432573.1.
- ATP [cytosol] + H2O [cytosol] + Nickel [periplasm] => ADP [cytosol] + H+ [cytosol] + Nickel [cytosol] + Phosphate [cytosol]. Nickel transport via ABC system (uptake, periplasm) (EC 3.6.3.24), encoded by WP_054601323.1.

Genes: WP_054604273.1, WP_036432573.1, WP_054603027.1, WP_054604261.1, WP_054602036.1, OF855_RS24885, era, WP_054601385.1, WP_038564060.1, WP_054601720.1, WP_054602896.1, WP_054601323.1, nhaA, OF855_RS10360, WP_054603583.1

Subsystem: Inorganic Ion Transport and Metabolism